Central Metabolism in Friedmanniella luteola DSM 21741
Subsystem of EMBL GEMs Friedmanniella luteola DSM 21741, a genome-scale metabolic model of Friedmanniella luteola DSM 21741. It holds 3 reactions and 6 genes.
The model file names no subsystems; reactions are grouped by the subsystem or pathway that their identifiers have in BiGG, VMH, KEGG or MetaCyc, so a group may be only a fragment of its pathway.

reaction | equation | compartment | EC | gene rule | PMID
Gamma-hydroxybutyrate dehydrogenase (NADPH) | H+ + NADPH + Succinic semialdehyde ⇌ Gamma-hydroxybutyrate + NADP+ | cytosol | 1.1.1.-, 1.1.1. | WP_091411894.1 | -
Isobutyryl-CoA mutase | Butanoyl-CoA ⇌ Isobutyryl-CoA | cytosol | 5.4.99.13 | WP_091414288.1 and WP_091414338.1 | -
Inositol 2-dehydrogenase | Myo-Inositol + NAD+ → H+ + NADH + 2-Inosose | cytosol | 1.1.1.18 | WP_091408730.1 or WP_091414155.1 or WP_091417310.1 | -

Genes: WP_091411894.1, WP_091414288.1, WP_091414338.1, WP_091408730.1, WP_091414155.1, WP_091417310.1